GMP biosynthesis in Soonwooa buanensis

Class: Purine metabolism. Proteins placed by automatic annotation (unreviewed entries).

Sub-pathway: GMP from XMP (L-Gln route)
Step 1 of 1: GMP synthase (glutamine-hydrolyzing) (EC 6.3.5.2). Genes: guaA (SAMN05660477_02661, A0A1T5G8C3)
  XMP + L-glutamine + ATP + H2O = GMP + L-glutamate + AMP + diphosphate + 2 H(+) [RHEA:11680]
